A KEGG organism pathway
Organism: Maribellus comscasis (Prokaryotes > Bacteria > Bacteroidota > Maribellus)
Projected from a reference pathway through KEGG orthologs, so not all of it need apply to this organism.

## Reactions
  Nitrogen => Ammonia. 16 ATP + Nitrogen + 8 Reduced ferredoxin + 8 H+ + 16 H2O <=> 16 Orthophosphate + 16 ADP + 8 Oxidized ferredoxin + 2 Ammonia + Hydrogen (R05185, EC 1.18.6.1). Catalysed by nitrogenase molybdenum-iron protein alpha chain: nifD (GM418_15680); nitrogenase iron protein NifH: nifH (GM418_15665); nitrogenase molybdenum-iron protein beta chain: nifK (GM418_15685).
  Carbamoyl phosphate => Carbamate. ATP + Carbamate <=> ADP + Carbamoyl phosphate (R01395, EC 2.7.2.2). Catalysed by carbamate kinase: arcC (GM418_21800).
  Ammonia => L-Glutamine. ATP + L-Glutamate + Ammonia <=> ADP + Orthophosphate + L-Glutamine (R00253, EC 6.3.1.2). Catalysed by glutamine synthetase: GM418_15245, GM418_16635, GM418_16655, GM418_16660.
  L-Glutamate <=> Ammonia. L-Glutamate + NADP+ + H2O <=> 2-Oxoglutarate + Ammonia + NADPH + H+ (R00248, EC 1.4.1.13, 1.4.1.4). Catalysed by glutamate dehydrogenase (NADP+): GM418_07020, GM418_16370; glutamate synthase (NADPH) large chain: gltB (GM418_17340); glutamate synthase (NADPH) small chain: gltD (GM418_17345), gltA (GM418_19890).
  L-Glutamine => L-Glutamate. 2 L-Glutamate + NADP+ <=> L-Glutamine + 2-Oxoglutarate + NADPH + H+ (R00114, EC 1.4.1.13). Catalysed by glutamate synthase (NADPH) large chain: gltB; glutamate synthase (NADPH) small chain: gltD, gltA.
  Hydroxylamine => Ammonia. Ammonia + NAD+ + H2O <=> Hydroxylamine + NADH + H+ (R00143, EC 1.7.99.1). Catalysed by hydroxylamine reductase: hcp (GM418_09785).
  2-Nitropropane => Nitrite. Ethylnitronate + Oxygen + Reduced FMN <=> Acetaldehyde + Nitrite + FMN + H2O (R00025, EC 1.13.12.16). Catalysed by nitronate monooxygenase: GM418_26700, GM418_21460, GM418_23255.

The pathway described above: Nitrogen metabolism - Maribellus comscasis
KEGG pathway mcos00910
Class: Metabolism > Energy metabolism

## Modules complete in this genome
  Nitrogen fixation, nitrogen => ammonia (M00175)
